Hexose metabolism in Tsuneonella dongtanensis

Class: Carbohydrate metabolism. Proteins placed by automatic annotation (unreviewed entries).

Member: aldose 1-epimerase (EC 5.1.3.3). Genes: mro (A6F68_00794, A0A1B2AB08)
  alpha-D-glucose = beta-D-glucose [RHEA:10264]
